Reactions with no subsystem in Haemonchus contortus (part 1 of 5)
Subsystem of Haecon_GEMv07 (haecon-GEM), a genome-scale metabolic model of Haemonchus contortus. It holds 747 reactions and 87 genes.

1. Transport of AspLysHis, Extracellular (MAR10782)
   H+ [extracellular] + Aspartyl-Lysyl-Histidine [extracellular] <-> H+ [cytosol] + Aspartyl-Lysyl-Histidine [cytosol]
   Genes: V3C99_005060

2. MAR01888
   chenodiol [extracellular] + HCO3- [cytosol] + S-glutathionyl-ethacrynic acid [cytosol] <-> chenodiol [cytosol] + HCO3- [extracellular] + S-glutathionyl-ethacrynic acid [extracellular]
   Genes: V3C99_014582
   Evidence: PMID 11076394, 11076396, 14579113

3. MAR01886
   chenodiol [extracellular] + glutathionyl-leukotriene C4 [cytosol] + HCO3- [cytosol] <-> chenodiol [cytosol] + glutathionyl-leukotriene C4 [extracellular] + HCO3- [extracellular]
   Genes: V3C99_014582
   Evidence: PMID 11076394, 11076396, 14579113

4. MAR01887
   chenodiol [extracellular] + HCO3- [cytosol] + S-glutathionyl-2-4-dinitrobenzene [cytosol] <-> chenodiol [cytosol] + HCO3- [extracellular] + S-glutathionyl-2-4-dinitrobenzene [extracellular]
   Genes: V3C99_014582
   Evidence: PMID 11076394, 11076396, 14579113

5. MAR01899
   HCO3- [cytosol] + noradrenaline [extracellular] + S-glutathionyl-2-4-dinitrobenzene [cytosol] <-> HCO3- [extracellular] + noradrenaline [cytosol] + S-glutathionyl-2-4-dinitrobenzene [extracellular]
   Genes: V3C99_014582
   Evidence: PMID 14579113

6. MAR06075
   glycolithocholate [extracellular] + HCO3- [cytosol] + S-glutathionyl-2-4-dinitrobenzene [cytosol] <-> glycolithocholate [cytosol] + HCO3- [extracellular] + S-glutathionyl-2-4-dinitrobenzene [extracellular]
   Genes: V3C99_014582
   Evidence: PMID 11076394, 11076396, 14579113

7. MAR06076
   glycolithocholate [extracellular] + HCO3- [cytosol] + S-glutathionyl-ethacrynic acid [cytosol] <-> glycolithocholate [cytosol] + HCO3- [extracellular] + S-glutathionyl-ethacrynic acid [extracellular]
   Genes: V3C99_014582
   Evidence: PMID 11076394, 11076396, 14579113

8. MAR06062
   glycolithocholate [extracellular] + GSH [cytosol] + HCO3- [cytosol] <-> glycolithocholate [cytosol] + GSH [extracellular] + HCO3- [extracellular]
   Genes: V3C99_014582
   Evidence: PMID 11076394, 11076396, 14579113

9. MAR06074
   glutathionyl-leukotriene C4 [cytosol] + glycolithocholate [extracellular] + HCO3- [cytosol] <-> glutathionyl-leukotriene C4 [extracellular] + glycolithocholate [cytosol] + HCO3- [extracellular]
   Genes: V3C99_014582
   Evidence: PMID 11076394, 11076396, 14579113

10. MAR06092
   glutathionyl-leukotriene C4 [cytosol] + HCO3- [cytosol] + sulfochenodeoxycholate [extracellular] <-> glutathionyl-leukotriene C4 [extracellular] + HCO3- [extracellular] + sulfochenodeoxycholate [cytosol]
   Genes: V3C99_014582
   Evidence: PMID 11076394, 11076396, 14579113

11. MAR06071
   glutathionyl-leukotriene C4 [cytosol] + HCO3- [cytosol] + taurolithocholate [extracellular] <-> glutathionyl-leukotriene C4 [extracellular] + HCO3- [extracellular] + taurolithocholate [cytosol]
   Genes: V3C99_014582
   Evidence: PMID 11076394, 11076396, 14579113

12. MAR01901
   glutathionyl-leukotriene C4 [cytosol] + HCO3- [cytosol] + serotonin [extracellular] <-> glutathionyl-leukotriene C4 [extracellular] + HCO3- [extracellular] + serotonin [cytosol]
   Genes: V3C99_014582
   Evidence: PMID 14579113

13. MAR06108
   bilirubin [extracellular] + glutathionyl-leukotriene C4 [cytosol] + HCO3- [cytosol] <-> bilirubin [cytosol] + glutathionyl-leukotriene C4 [extracellular] + HCO3- [extracellular]
   Genes: V3C99_014582
   Evidence: PMID 14579113, 11076396

14. MAR06109
   bilirubin [extracellular] + HCO3- [cytosol] + S-glutathionyl-2-4-dinitrobenzene [cytosol] <-> bilirubin [cytosol] + HCO3- [extracellular] + S-glutathionyl-2-4-dinitrobenzene [extracellular]
   Genes: V3C99_014582
   Evidence: PMID 14579113, 11076396

15. MAR06095
   bilirubin [extracellular] + GSH [cytosol] + HCO3- [cytosol] <-> bilirubin [cytosol] + GSH [extracellular] + HCO3- [extracellular]
   Genes: V3C99_014582
   Evidence: PMID 11076394, 11076396, 14579113

16. MAR06110
   bilirubin [extracellular] + HCO3- [cytosol] + S-glutathionyl-ethacrynic acid [cytosol] <-> bilirubin [cytosol] + HCO3- [extracellular] + S-glutathionyl-ethacrynic acid [extracellular]
   Genes: V3C99_014582
   Evidence: PMID 14579113, 11076396

17. MAR06087
   HCO3- [cytosol] + S-glutathionyl-2-4-dinitrobenzene [cytosol] + sulfoglycolithocholate [extracellular] <-> HCO3- [extracellular] + S-glutathionyl-2-4-dinitrobenzene [extracellular] + sulfoglycolithocholate [cytosol]
   Genes: V3C99_014582
   Evidence: PMID 11076394, 11076396, 14579113

18. MAR01882
   cholate [extracellular] + HCO3- [cytosol] + S-glutathionyl-ethacrynic acid [cytosol] <-> cholate [cytosol] + HCO3- [extracellular] + S-glutathionyl-ethacrynic acid [extracellular]
   Genes: V3C99_014582
   Evidence: PMID 11076394, 11076396, 14579113

19. MAR01881
   cholate [extracellular] + HCO3- [cytosol] + S-glutathionyl-2-4-dinitrobenzene [cytosol] <-> cholate [cytosol] + HCO3- [extracellular] + S-glutathionyl-2-4-dinitrobenzene [extracellular]
   Genes: V3C99_014582
   Evidence: PMID 11076394, 11076396, 14579113

20. MAR01880
   cholate [extracellular] + glutathionyl-leukotriene C4 [cytosol] + HCO3- [cytosol] <-> cholate [cytosol] + glutathionyl-leukotriene C4 [extracellular] + HCO3- [extracellular]
   Genes: V3C99_014582
   Evidence: PMID 11076394, 11076396, 14579113

21. MAR01875
   cholate [extracellular] + GSH [cytosol] + HCO3- [cytosol] <-> cholate [cytosol] + GSH [extracellular] + HCO3- [extracellular]
   Genes: V3C99_014582
   Evidence: PMID 11076394, 11076396, 14579113

22. MAR06215
   GSH [cytosol] + HCO3- [cytosol] + serotonin [extracellular] <-> GSH [extracellular] + HCO3- [extracellular] + serotonin [cytosol]
   Genes: V3C99_014582
   Evidence: PMID 14579113

23. MAR06100
   GSH [cytosol] + HCO3- [cytosol] + reverse triiodthyronine [extracellular] <-> GSH [extracellular] + HCO3- [extracellular] + reverse triiodthyronine [cytosol]
   Genes: V3C99_014582
   Evidence: PMID 11076394, 11076396, 14579113

24. MAR06065
   glycoursodeoxycholate [extracellular] + GSH [cytosol] + HCO3- [cytosol] <-> glycoursodeoxycholate [cytosol] + GSH [extracellular] + HCO3- [extracellular]
   Genes: V3C99_014582
   Evidence: PMID 11076394, 11076396, 14579113

25. MAR06085
   glycoursodeoxycholate [extracellular] + HCO3- [cytosol] + S-glutathionyl-ethacrynic acid [cytosol] <-> glycoursodeoxycholate [cytosol] + HCO3- [extracellular] + S-glutathionyl-ethacrynic acid [extracellular]
   Genes: V3C99_014582
   Evidence: PMID 11076394, 11076396, 14579113

26. MAR06084
   glycoursodeoxycholate [extracellular] + HCO3- [cytosol] + S-glutathionyl-2-4-dinitrobenzene [cytosol] <-> glycoursodeoxycholate [cytosol] + HCO3- [extracellular] + S-glutathionyl-2-4-dinitrobenzene [extracellular]
   Genes: V3C99_014582
   Evidence: PMID 11076394, 11076396, 14579113

27. MAR06083
   glutathionyl-leukotriene C4 [cytosol] + glycoursodeoxycholate [extracellular] + HCO3- [cytosol] <-> glutathionyl-leukotriene C4 [extracellular] + glycoursodeoxycholate [cytosol] + HCO3- [extracellular]
   Genes: V3C99_014582
   Evidence: PMID 11076394, 11076396, 14579113

28. MAR06117
   glutathionyl-leukotriene C4 [cytosol] + HCO3- [cytosol] + reverse triiodthyronine [extracellular] <-> glutathionyl-leukotriene C4 [extracellular] + HCO3- [extracellular] + reverse triiodthyronine [cytosol]
   Genes: V3C99_014582
   Evidence: PMID 14579113, 11076396

29. MAR06086
   glutathionyl-leukotriene C4 [cytosol] + HCO3- [cytosol] + sulfoglycolithocholate [extracellular] <-> glutathionyl-leukotriene C4 [extracellular] + HCO3- [extracellular] + sulfoglycolithocholate [cytosol]
   Genes: V3C99_014582
   Evidence: PMID 11076394, 11076396, 14579113

30. MAR01883
   glutathionyl-leukotriene C4 [cytosol] + glycocholate [extracellular] + HCO3- [cytosol] <-> glutathionyl-leukotriene C4 [extracellular] + glycocholate [cytosol] + HCO3- [extracellular]
   Genes: V3C99_014582
   Evidence: PMID 11076394, 11076396, 14579113

31. MAR01892
   glutathionyl-leukotriene C4 [cytosol] + HCO3- [cytosol] + taurochenodeoxycholate [extracellular] <-> glutathionyl-leukotriene C4 [extracellular] + HCO3- [extracellular] + taurochenodeoxycholate [cytosol]
   Genes: V3C99_014582
   Evidence: PMID 11076394, 11076396, 14579113

32. MAR01898
   glutathionyl-leukotriene C4 [cytosol] + HCO3- [cytosol] + noradrenaline [extracellular] <-> glutathionyl-leukotriene C4 [extracellular] + HCO3- [extracellular] + noradrenaline [cytosol]
   Genes: V3C99_014582
   Evidence: PMID 14579113

33. MAR06114
   glutathionyl-leukotriene C4 [cytosol] + HCO3- [cytosol] + triiodothyronine [extracellular] <-> glutathionyl-leukotriene C4 [extracellular] + HCO3- [extracellular] + triiodothyronine [cytosol]
   Genes: V3C99_014582
   Evidence: PMID 14579113, 11076396

34. MAR01889
   glutathionyl-leukotriene C4 [cytosol] + HCO3- [cytosol] + taurocholate [extracellular] <-> glutathionyl-leukotriene C4 [extracellular] + HCO3- [extracellular] + taurocholate [cytosol]
   Genes: V3C99_014582
   Evidence: PMID 11076394, 11076396, 14579113

35. MAR01907
   dopamine [extracellular] + glutathionyl-leukotriene C4 [cytosol] + HCO3- [cytosol] <-> dopamine [cytosol] + glutathionyl-leukotriene C4 [extracellular] + HCO3- [extracellular]
   Genes: V3C99_014582
   Evidence: PMID 14579113

36. MAR01908
   dopamine [extracellular] + HCO3- [cytosol] + S-glutathionyl-2-4-dinitrobenzene [cytosol] <-> dopamine [cytosol] + HCO3- [extracellular] + S-glutathionyl-2-4-dinitrobenzene [extracellular]
   Genes: V3C99_014582
   Evidence: PMID 14579113

37. MAR01909
   dopamine [extracellular] + HCO3- [cytosol] + S-glutathionyl-ethacrynic acid [cytosol] <-> dopamine [cytosol] + HCO3- [extracellular] + S-glutathionyl-ethacrynic acid [extracellular]
   Genes: V3C99_014582
   Evidence: PMID 14579113

38. MAR06217
   dopamine [extracellular] + GSH [cytosol] + HCO3- [cytosol] <-> dopamine [cytosol] + GSH [extracellular] + HCO3- [extracellular]
   Genes: V3C99_014582
   Evidence: PMID 14579113

39. MAR06067
   GSH [cytosol] + HCO3- [cytosol] + sulfotaurolithocholate [extracellular] <-> GSH [extracellular] + HCO3- [extracellular] + sulfotaurolithocholate [cytosol]
   Genes: V3C99_014582
   Evidence: PMID 11076394, 11076396, 14579113

40. MAR06063
   GSH [cytosol] + HCO3- [cytosol] + ursodeoxycholate [extracellular] <-> GSH [extracellular] + HCO3- [extracellular] + ursodeoxycholate [cytosol]
   Genes: V3C99_014582
   Evidence: PMID 11076394, 11076396, 14579113

41. MAR01876
   glycocholate [extracellular] + GSH [cytosol] + HCO3- [cytosol] <-> glycocholate [cytosol] + GSH [extracellular] + HCO3- [extracellular]
   Genes: V3C99_014582
   Evidence: PMID 11076394, 11076396, 14579113

42. MAR01885
   glycocholate [extracellular] + HCO3- [cytosol] + S-glutathionyl-ethacrynic acid [cytosol] <-> glycocholate [cytosol] + HCO3- [extracellular] + S-glutathionyl-ethacrynic acid [extracellular]
   Genes: V3C99_014582
   Evidence: PMID 11076394, 11076396, 14579113

43. MAR01852
   glycocholate [cytosol] + lepidimoide [cytosol] <-> glycocholate [extracellular] + lepidimoide [extracellular]
   Genes: V3C99_000669
   Evidence: PMID 15975683

44. MAR01863
   glycocholate [extracellular] + 2 Na+ [extracellular] -> glycocholate [cytosol] + 2 Na+ [cytosol]
   Genes: V3C99_000669 or V3C99_010964
   Evidence: PMID 11076396, 11819755, 17404808, 6384004

45. MAR01884
   glycocholate [extracellular] + HCO3- [cytosol] + S-glutathionyl-2-4-dinitrobenzene [cytosol] <-> glycocholate [cytosol] + HCO3- [extracellular] + S-glutathionyl-2-4-dinitrobenzene [extracellular]
   Genes: V3C99_014582
   Evidence: PMID 11076394, 11076396, 14579113

46. Folate Transport by OATP (MAR09885)
   folate [extracellular] + HCO3- [cytosol] <-> folate [cytosol] + HCO3- [extracellular]
   Genes: V3C99_014582

47. Cholic acid 3-sulfate transport via bicarbonate countertransport (MAR12172)
   HCO3- [cytosol] + Cholic acid 3-sulfate [extracellular] <-> HCO3- [extracellular] + Cholic acid 3-sulfate [cytosol]
   Genes: V3C99_014582
   Evidence: PMID 19131563

48. MAR06079
   HCO3- [cytosol] + S-glutathionyl-ethacrynic acid [cytosol] + ursodeoxycholate [extracellular] <-> HCO3- [extracellular] + S-glutathionyl-ethacrynic acid [extracellular] + ursodeoxycholate [cytosol]
   Genes: V3C99_014582
   Evidence: PMID 11076394, 11076396, 14579113

49. Chenodeoxycholic acid 3-sulfate transport via bicarbonate countertransport (MAR12182)
   HCO3- [cytosol] + sulfochenodeoxycholate [extracellular] <-> HCO3- [extracellular] + sulfochenodeoxycholate [cytosol]
   Genes: V3C99_014582
   Evidence: PMID 19131563

50. MAR06091
   HCO3- [cytosol] + S-glutathionyl-ethacrynic acid [cytosol] + sulfotaurolithocholate [extracellular] <-> HCO3- [extracellular] + S-glutathionyl-ethacrynic acid [extracellular] + sulfotaurolithocholate [cytosol]
   Genes: V3C99_014582
   Evidence: PMID 11076394, 11076396, 14579113

51. Glycochenodeoxycholic acid 3-sulfate via bicarbonate countertransport (MAR12238)
   HCO3- [cytosol] + Glycochenodeoxycholic acid 3-sulfate [extracellular] <-> HCO3- [extracellular] + Glycochenodeoxycholic acid 3-sulfate [cytosol]
   Genes: V3C99_014582
   Evidence: PMID 19131563

52. MAR06070
   HCO3- [cytosol] + lithocholate [extracellular] + S-glutathionyl-ethacrynic acid [cytosol] <-> HCO3- [extracellular] + lithocholate [cytosol] + S-glutathionyl-ethacrynic acid [extracellular]
   Genes: V3C99_014582
   Evidence: PMID 11076394, 11076396, 14579113

53. MAR06090
   HCO3- [cytosol] + S-glutathionyl-2-4-dinitrobenzene [cytosol] + sulfotaurolithocholate [extracellular] <-> HCO3- [extracellular] + S-glutathionyl-2-4-dinitrobenzene [extracellular] + sulfotaurolithocholate [cytosol]
   Genes: V3C99_014582
   Evidence: PMID 11076394, 11076396, 14579113

54. MAR06112
   HCO3- [cytosol] + S-glutathionyl-2-4-dinitrobenzene [cytosol] + thyroxine [extracellular] <-> HCO3- [extracellular] + S-glutathionyl-2-4-dinitrobenzene [extracellular] + thyroxine [cytosol]
   Genes: V3C99_014582
   Evidence: PMID 14579113, 11076396

55. MAR06069
   HCO3- [cytosol] + lithocholate [extracellular] + S-glutathionyl-2-4-dinitrobenzene [cytosol] <-> HCO3- [extracellular] + lithocholate [cytosol] + S-glutathionyl-2-4-dinitrobenzene [extracellular]
   Genes: V3C99_014582
   Evidence: PMID 11076394, 11076396, 14579113

56. MAR06093
   HCO3- [cytosol] + S-glutathionyl-2-4-dinitrobenzene [cytosol] + sulfochenodeoxycholate [extracellular] <-> HCO3- [extracellular] + S-glutathionyl-2-4-dinitrobenzene [extracellular] + sulfochenodeoxycholate [cytosol]
   Genes: V3C99_014582
   Evidence: PMID 11076394, 11076396, 14579113

57. MAR06118
   HCO3- [cytosol] + reverse triiodthyronine [extracellular] + S-glutathionyl-2-4-dinitrobenzene [cytosol] <-> HCO3- [extracellular] + reverse triiodthyronine [cytosol] + S-glutathionyl-2-4-dinitrobenzene [extracellular]
   Genes: V3C99_014582
   Evidence: PMID 14579113, 11076396

58. MAR01903
   HCO3- [cytosol] + serotonin [extracellular] + S-glutathionyl-ethacrynic acid [cytosol] <-> HCO3- [extracellular] + serotonin [cytosol] + S-glutathionyl-ethacrynic acid [extracellular]
   Genes: V3C99_014582
   Evidence: PMID 14579113

59. MAR01894
   HCO3- [cytosol] + S-glutathionyl-ethacrynic acid [cytosol] + taurochenodeoxycholate [extracellular] <-> HCO3- [extracellular] + S-glutathionyl-ethacrynic acid [extracellular] + taurochenodeoxycholate [cytosol]
   Genes: V3C99_014582
   Evidence: PMID 11076394, 11076396, 14579113

60. MAR06064
   GSH [cytosol] + HCO3- [cytosol] + tauroursodeoxycholate [extracellular] <-> GSH [extracellular] + HCO3- [extracellular] + tauroursodeoxycholate [cytosol]
   Genes: V3C99_014582
   Evidence: PMID 11076394, 11076396, 14579113

61. MAR06099
   GSH [cytosol] + HCO3- [cytosol] + triiodothyronine [extracellular] <-> GSH [extracellular] + HCO3- [extracellular] + triiodothyronine [cytosol]
   Genes: V3C99_014582
   Evidence: PMID 11076394, 11076396, 14579113

62. MAR06102
   GSH [cytosol] + HCO3- [cytosol] + prostaglandin E2 [extracellular] <-> GSH [extracellular] + HCO3- [extracellular] + prostaglandin E2 [cytosol]
   Genes: V3C99_014582
   Evidence: PMID 11076394, 11076396, 14579113

63. MAR06097
   GSH [cytosol] + HCO3- [cytosol] + thyroxine [extracellular] <-> GSH [extracellular] + HCO3- [extracellular] + thyroxine [cytosol]
   Genes: V3C99_014582
   Evidence: PMID 11076394, 11076396, 14579113

64. MAR06214
   GSH [cytosol] + HCO3- [cytosol] + noradrenaline [extracellular] <-> GSH [extracellular] + HCO3- [extracellular] + noradrenaline [cytosol]
   Genes: V3C99_014582
   Evidence: PMID 14579113

65. MAR04436
   GSH [cytosol] + HCO3- [cytosol] + histamine [extracellular] <-> GSH [extracellular] + HCO3- [extracellular] + histamine [cytosol]
   Genes: V3C99_014582
   Evidence: PMID 14579113

66. MAR06066
   GSH [cytosol] + HCO3- [cytosol] + sulfoglycolithocholate [extracellular] <-> GSH [extracellular] + HCO3- [extracellular] + sulfoglycolithocholate [cytosol]
   Genes: V3C99_014582
   Evidence: PMID 11076394, 11076396, 14579113

67. MAR01877
   GSH [cytosol] + HCO3- [cytosol] + taurocholate [extracellular] <-> GSH [extracellular] + HCO3- [extracellular] + taurocholate [cytosol]
   Genes: V3C99_014582
   Evidence: PMID 11076394, 11076396, 14579113

68. MAR06061
   GSH [cytosol] + HCO3- [cytosol] + taurolithocholate [extracellular] <-> GSH [extracellular] + HCO3- [extracellular] + taurolithocholate [cytosol]
   Genes: V3C99_014582
   Evidence: PMID 11076394, 11076396, 14579113

69. MAR06060
   GSH [cytosol] + HCO3- [cytosol] + lithocholate [extracellular] <-> GSH [extracellular] + HCO3- [extracellular] + lithocholate [cytosol]
   Genes: V3C99_014582
   Evidence: PMID 11076394, 11076396, 14579113

70. MAR01879
   GSH [cytosol] + HCO3- [cytosol] + taurochenodeoxycholate [extracellular] <-> GSH [extracellular] + HCO3- [extracellular] + taurochenodeoxycholate [cytosol]
   Genes: V3C99_014582
   Evidence: PMID 11076394, 11076396, 14579113

71. MAR06216
   acetylcholine [extracellular] + GSH [cytosol] + HCO3- [cytosol] <-> acetylcholine [cytosol] + GSH [extracellular] + HCO3- [extracellular]
   Genes: V3C99_014582
   Evidence: PMID 14579113

72. MAR01905
   acetylcholine [extracellular] + HCO3- [cytosol] + S-glutathionyl-2-4-dinitrobenzene [cytosol] <-> acetylcholine [cytosol] + HCO3- [extracellular] + S-glutathionyl-2-4-dinitrobenzene [extracellular]
   Genes: V3C99_014582
   Evidence: PMID 14579113

73. MAR01906
   acetylcholine [extracellular] + HCO3- [cytosol] + S-glutathionyl-ethacrynic acid [cytosol] <-> acetylcholine [cytosol] + HCO3- [extracellular] + S-glutathionyl-ethacrynic acid [extracellular]
   Genes: V3C99_014582
   Evidence: PMID 14579113

74. MAR01904
   acetylcholine [extracellular] + glutathionyl-leukotriene C4 [cytosol] + HCO3- [cytosol] <-> acetylcholine [cytosol] + glutathionyl-leukotriene C4 [extracellular] + HCO3- [extracellular]
   Genes: V3C99_014582
   Evidence: PMID 14579113

75. MAR06111
   glutathionyl-leukotriene C4 [cytosol] + HCO3- [cytosol] + thyroxine [extracellular] <-> glutathionyl-leukotriene C4 [extracellular] + HCO3- [extracellular] + thyroxine [cytosol]
   Genes: V3C99_014582
   Evidence: PMID 14579113, 11076396

76. MAR06080
   glutathionyl-leukotriene C4 [cytosol] + HCO3- [cytosol] + tauroursodeoxycholate [extracellular] <-> glutathionyl-leukotriene C4 [extracellular] + HCO3- [extracellular] + tauroursodeoxycholate [cytosol]
   Genes: V3C99_014582
   Evidence: PMID 11076394, 11076396, 14579113

77. MAR06068
   glutathionyl-leukotriene C4 [cytosol] + HCO3- [cytosol] + lithocholate [extracellular] <-> glutathionyl-leukotriene C4 [extracellular] + HCO3- [extracellular] + lithocholate [cytosol]
   Genes: V3C99_014582
   Evidence: PMID 11076394, 11076396, 14579113

78. MAR06089
   glutathionyl-leukotriene C4 [cytosol] + HCO3- [cytosol] + sulfotaurolithocholate [extracellular] <-> glutathionyl-leukotriene C4 [extracellular] + HCO3- [extracellular] + sulfotaurolithocholate [cytosol]
   Genes: V3C99_014582
   Evidence: PMID 11076394, 11076396, 14579113

79. MAR06077
   glutathionyl-leukotriene C4 [cytosol] + HCO3- [cytosol] + ursodeoxycholate [extracellular] <-> glutathionyl-leukotriene C4 [extracellular] + HCO3- [extracellular] + ursodeoxycholate [cytosol]
   Genes: V3C99_014582
   Evidence: PMID 11076394, 11076396, 14579113

80. MAR06120
   glutathionyl-leukotriene C4 [cytosol] + HCO3- [cytosol] + prostaglandin E2 [extracellular] <-> glutathionyl-leukotriene C4 [extracellular] + HCO3- [extracellular] + prostaglandin E2 [cytosol]
   Genes: V3C99_014582
   Evidence: PMID 14579113, 11076396

81. MAR04433
   glutathionyl-leukotriene C4 [cytosol] + HCO3- [cytosol] + histamine [extracellular] <-> glutathionyl-leukotriene C4 [extracellular] + HCO3- [extracellular] + histamine [cytosol]
   Genes: V3C99_014582
   Evidence: PMID 14579113

82. Glycocholic acid 3-sulfate transport via bicarbonate countertransport (MAR12235)
   HCO3- [cytosol] + Glycocholic acid 3-sulfate [extracellular] <-> HCO3- [extracellular] + Glycocholic acid 3-sulfate [cytosol]
   Genes: V3C99_014582
   Evidence: PMID 19131563

83. MAR01891
   HCO3- [cytosol] + S-glutathionyl-ethacrynic acid [cytosol] + taurocholate [extracellular] <-> HCO3- [extracellular] + S-glutathionyl-ethacrynic acid [extracellular] + taurocholate [cytosol]
   Genes: V3C99_014582
   Evidence: PMID 11076394, 11076396, 14579113

84. MAR06119
   HCO3- [cytosol] + reverse triiodthyronine [extracellular] + S-glutathionyl-ethacrynic acid [cytosol] <-> HCO3- [extracellular] + reverse triiodthyronine [cytosol] + S-glutathionyl-ethacrynic acid [extracellular]
   Genes: V3C99_014582
   Evidence: PMID 14579113, 11076396

85. MAR06073
   HCO3- [cytosol] + S-glutathionyl-ethacrynic acid [cytosol] + taurolithocholate [extracellular] <-> HCO3- [extracellular] + S-glutathionyl-ethacrynic acid [extracellular] + taurolithocholate [cytosol]
   Genes: V3C99_014582
   Evidence: PMID 11076394, 11076396, 14579113

86. MAR06088
   HCO3- [cytosol] + S-glutathionyl-ethacrynic acid [cytosol] + sulfoglycolithocholate [extracellular] <-> HCO3- [extracellular] + S-glutathionyl-ethacrynic acid [extracellular] + sulfoglycolithocholate [cytosol]
   Genes: V3C99_014582
   Evidence: PMID 11076394, 11076396, 14579113

87. Tauroursodeoxycholic acid 3-sulfate transport via bicarbonate countertransport (MAR12298)
   HCO3- [cytosol] + Tauroursodeoxycholic acid 3-sulfate [extracellular] <-> HCO3- [extracellular] + Tauroursodeoxycholic acid 3-sulfate [cytosol]
   Genes: V3C99_014582
   Evidence: PMID 19131563

88. MAR01900
   HCO3- [cytosol] + noradrenaline [extracellular] + S-glutathionyl-ethacrynic acid [cytosol] <-> HCO3- [extracellular] + noradrenaline [cytosol] + S-glutathionyl-ethacrynic acid [extracellular]
   Genes: V3C99_014582
   Evidence: PMID 14579113

89. Taurocholic acid 3-sulfate transport via bicarbonate countertransport (MAR12285)
   HCO3- [cytosol] + Taurocholic acid 3-sulfate [extracellular] <-> HCO3- [extracellular] + Taurocholic acid 3-sulfate [cytosol]
   Genes: V3C99_014582
   Evidence: PMID 19131563

90. MAR06116
   HCO3- [cytosol] + S-glutathionyl-ethacrynic acid [cytosol] + triiodothyronine [extracellular] <-> HCO3- [extracellular] + S-glutathionyl-ethacrynic acid [extracellular] + triiodothyronine [cytosol]
   Genes: V3C99_014582
   Evidence: PMID 14579113, 11076396

91. MAR01902
   HCO3- [cytosol] + serotonin [extracellular] + S-glutathionyl-2-4-dinitrobenzene [cytosol] <-> HCO3- [extracellular] + serotonin [cytosol] + S-glutathionyl-2-4-dinitrobenzene [extracellular]
   Genes: V3C99_014582
   Evidence: PMID 14579113

92. MAR06122
   HCO3- [cytosol] + prostaglandin E2 [extracellular] + S-glutathionyl-ethacrynic acid [cytosol] <-> HCO3- [extracellular] + prostaglandin E2 [cytosol] + S-glutathionyl-ethacrynic acid [extracellular]
   Genes: V3C99_014582
   Evidence: PMID 14579113, 11076396

93. uptake of rosuvastatin by enterocytes (MAR12835)
   HCO3- [cytosol] + rosuvastatin [extracellular] <-> HCO3- [extracellular] + rosuvastatin [cytosol]
   Genes: V3C99_014582
   Note: https://link.springer.com/chapter/10.1007/978-1-4419-0840-7_2

94. MAR06078
   HCO3- [cytosol] + S-glutathionyl-2-4-dinitrobenzene [cytosol] + ursodeoxycholate [extracellular] <-> HCO3- [extracellular] + S-glutathionyl-2-4-dinitrobenzene [extracellular] + ursodeoxycholate [cytosol]
   Genes: V3C99_014582
   Evidence: PMID 11076394, 11076396, 14579113

95. uptake of pitavastatin by enterocytes (MAR12820)
   HCO3- [cytosol] + pitavastatin [extracellular] <-> HCO3- [extracellular] + pitavastatin [cytosol]
   Genes: V3C99_014582
   Note: https://link.springer.com/chapter/10.1007/978-1-4419-0840-7_2

96. Taurodeoxycholic acid 3-sulfate transport via bicarbonate countertransport (MAR12292)
   HCO3- [cytosol] + Taurodeoxycholic acid 3-sulfate [extracellular] <-> HCO3- [extracellular] + Taurodeoxycholic acid 3-sulfate [cytosol]
   Genes: V3C99_014582
   Evidence: PMID 19131563

97. MAR06081
   HCO3- [cytosol] + S-glutathionyl-2-4-dinitrobenzene [cytosol] + tauroursodeoxycholate [extracellular] <-> HCO3- [extracellular] + S-glutathionyl-2-4-dinitrobenzene [extracellular] + tauroursodeoxycholate [cytosol]
   Genes: V3C99_014582
   Evidence: PMID 11076394, 11076396, 14579113

98. MAR04434
   HCO3- [cytosol] + histamine [extracellular] + S-glutathionyl-2-4-dinitrobenzene [cytosol] <-> HCO3- [extracellular] + histamine [cytosol] + S-glutathionyl-2-4-dinitrobenzene [extracellular]
   Genes: V3C99_014582
   Evidence: PMID 14579113

99. Lithocholic acid 3-sulfate transport via bicarbonate countertransport (MAR12281)
   HCO3- [cytosol] + Lithocholic acid 3-sulfate [extracellular] <-> HCO3- [extracellular] + Lithocholic acid 3-sulfate [cytosol]
   Genes: V3C99_014582
   Evidence: PMID 19131563

100. MAR06094
   HCO3- [cytosol] + S-glutathionyl-ethacrynic acid [cytosol] + sulfochenodeoxycholate [extracellular] <-> HCO3- [extracellular] + S-glutathionyl-ethacrynic acid [extracellular] + sulfochenodeoxycholate [cytosol]
   Genes: V3C99_014582
   Evidence: PMID 11076394, 11076396, 14579113

101. MAR01890
   HCO3- [cytosol] + S-glutathionyl-2-4-dinitrobenzene [cytosol] + taurocholate [extracellular] <-> HCO3- [extracellular] + S-glutathionyl-2-4-dinitrobenzene [extracellular] + taurocholate [cytosol]
   Genes: V3C99_014582
   Evidence: PMID 11076394, 11076396, 14579113

102. Taurochenodeoxycholic acid 3-sulfate transport via bicarbonate countertransport (MAR12288)
   HCO3- [cytosol] + Taurochenodeoxycholic acid 3-sulfate [extracellular] <-> HCO3- [extracellular] + Taurochenodeoxycholic acid 3-sulfate [cytosol]
   Genes: V3C99_014582
   Evidence: PMID 19131563

103. MAR06072
   HCO3- [cytosol] + S-glutathionyl-2-4-dinitrobenzene [cytosol] + taurolithocholate [extracellular] <-> HCO3- [extracellular] + S-glutathionyl-2-4-dinitrobenzene [extracellular] + taurolithocholate [cytosol]
   Genes: V3C99_014582
   Evidence: PMID 11076394, 11076396, 14579113

104. Ursodeoxycholic acid 3-sulfate transport via bicarbonate countertransport (MAR12304)
   HCO3- [cytosol] + Ursodeoxycholic acid 3-sulfate [extracellular] <-> HCO3- [extracellular] + Ursodeoxycholic acid 3-sulfate [cytosol]
   Genes: V3C99_014582
   Evidence: PMID 19131563

105. MAR01893
   HCO3- [cytosol] + S-glutathionyl-2-4-dinitrobenzene [cytosol] + taurochenodeoxycholate [extracellular] <-> HCO3- [extracellular] + S-glutathionyl-2-4-dinitrobenzene [extracellular] + taurochenodeoxycholate [cytosol]
   Genes: V3C99_014582
   Evidence: PMID 11076394, 11076396, 14579113

106. MAR06113
   HCO3- [cytosol] + S-glutathionyl-ethacrynic acid [cytosol] + thyroxine [extracellular] <-> HCO3- [extracellular] + S-glutathionyl-ethacrynic acid [extracellular] + thyroxine [cytosol]
   Genes: V3C99_014582
   Evidence: PMID 14579113, 11076396

107. Glycodeoxycholic acid 3-sulfate via bicarbonate countertransport (MAR12241)
   HCO3- [cytosol] + Glycodeoxycholic acid 3-sulfate [extracellular] <-> HCO3- [extracellular] + Glycodeoxycholic acid 3-sulfate [cytosol]
   Genes: V3C99_014582
   Evidence: PMID 19131563

108. MAR06121
   HCO3- [cytosol] + prostaglandin E2 [extracellular] + S-glutathionyl-2-4-dinitrobenzene [cytosol] <-> HCO3- [extracellular] + prostaglandin E2 [cytosol] + S-glutathionyl-2-4-dinitrobenzene [extracellular]
   Genes: V3C99_014582
   Evidence: PMID 14579113, 11076396

109. MAR04435
   HCO3- [cytosol] + histamine [extracellular] + S-glutathionyl-ethacrynic acid [cytosol] <-> HCO3- [extracellular] + histamine [cytosol] + S-glutathionyl-ethacrynic acid [extracellular]
   Genes: V3C99_014582
   Evidence: PMID 14579113

110. Deoxycholic acid 3-sulfate transport via bicarbonate countertransport (MAR12196)
   HCO3- [cytosol] + Deoxycholic acid 3-sulfate [extracellular] <-> HCO3- [extracellular] + Deoxycholic acid 3-sulfate [cytosol]
   Genes: V3C99_014582
   Evidence: PMID 19131563

111. MAR06082
   HCO3- [cytosol] + S-glutathionyl-ethacrynic acid [cytosol] + tauroursodeoxycholate [extracellular] <-> HCO3- [extracellular] + S-glutathionyl-ethacrynic acid [extracellular] + tauroursodeoxycholate [cytosol]
   Genes: V3C99_014582
   Evidence: PMID 11076394, 11076396, 14579113

112. MAR06115
   HCO3- [cytosol] + S-glutathionyl-2-4-dinitrobenzene [cytosol] + triiodothyronine [extracellular] <-> HCO3- [extracellular] + S-glutathionyl-2-4-dinitrobenzene [extracellular] + triiodothyronine [cytosol]
   Genes: V3C99_014582
   Evidence: PMID 14579113, 11076396

113. Glycoursodeoxycholic acid 3-sulfate via bicarbonate countertransport (MAR12244)
   HCO3- [cytosol] + Glycoursodeoxycholic acid 3-sulfate [extracellular] <-> HCO3- [extracellular] + Glycoursodeoxycholic acid 3-sulfate [cytosol]
   Genes: V3C99_014582
   Evidence: PMID 19131563

114. MAR01841
   ATP + lithocholate + taurine -> AMP + H+ + PPi + taurolithocholate  (cytosol)
   Genes: V3C99_017659
   Evidence: PMID 11980911

115. MAR01844
   ATP + glycine + lithocholate -> AMP + glycolithocholate + H+ + PPi  (cytosol)
   Genes: V3C99_017659
   Evidence: PMID 11980911

116. Transport of Lithocholate, Sodium Symport (MAR10011)
   lithocholate [cytosol] + Na+ [cytosol] <-> lithocholate [extracellular] + Na+ [extracellular]
   Genes: V3C99_000669
   Evidence: PMID 19498215

117. MAR08879
   glycocholate [extracellular] + HCO3- [cytosol] -> glycocholate [cytosol] + HCO3- [extracellular]
   Genes: V3C99_014582

118. MAR01862
   glycocholate [extracellular] + Na+ [extracellular] -> glycocholate [cytosol] + Na+ [cytosol]
   Genes: V3C99_000669 or V3C99_010964
   Evidence: PMID 15297262

119. cocaine benzoylhydrolase (MAR08645)
   cocaine + H2O -> benzoate + ecgonine-methyl ester + H+  (endoplasmic reticulum)
   Genes: V3C99_002471

120. MAR08648
   ecgonine-methyl ester + H2O -> ecgonine + H+ + methanol  (endoplasmic reticulum)
   Genes: V3C99_017615

121. Transport of ValHisAsn, Extracellular (MAR10971)
   H+ [extracellular] + Valyl-Histidyl-Asparagine [extracellular] <-> H+ [cytosol] + Valyl-Histidyl-Asparagine [cytosol]
   Genes: V3C99_005060

122. Transport of 7Alpha-Hydroxycholest-4-En-3-One, Sodium Symport (MAR11384)
   7alpha-hydroxycholest-4-en-3-one [cytosol] + Na+ [cytosol] <-> Na+ [extracellular] + 7alpha-hydroxycholest-4-en-3-one [extracellular]
   Genes: V3C99_000669
   Evidence: PMID 19498215

123. Transport of 5Beta-Cholestane-3Alpha, 7Alpha, 26-Triol, Sodium Symport (MAR11381)
   5beta-cholestane-3alpha,7alpha,26-triol [cytosol] + Na+ [cytosol] <-> Na+ [extracellular] + 5beta-cholestane-3alpha,7alpha,26-triol [extracellular]
   Genes: V3C99_000669
   Evidence: PMID 19498215

124. 6-Lactoyl-5,6,7,8-tetrahydropterin:NADP+ 2'-oxidoreductase (MAR04166)
   6-pyruvoyltetrahydropterin + H+ + NADPH -> 6-lactoyl-5,6,7,8-tetrahydropterin + NADP+  (cytosol)
   Genes: V3C99_002931
   Evidence: PMID 1883349, 2511841

125. tetrahydrobiopterin:NADP+ oxidoreductase (MAR04167)
   6-lactoyl-5,6,7,8-tetrahydropterin + H+ + NADPH -> NADP+ + tetrahydrobiopterin  (cytosol)
   Genes: V3C99_002931
   Evidence: PMID 1883349